NAD(+) biosynthesis in Paramagnetospirillum magnetotacticum MS-1

Class: Cofactor biosynthesis. Proteins placed by automatic annotation (unreviewed entries).

Sub-pathway: iminoaspartate from L-aspartate (oxidase route)
Step 1 of 1: L-aspartate oxidase (EC 1.4.3.16). Genes: CCC_01702 (A0A0C2UVH8)
  L-aspartate + O2 = iminosuccinate + H2O2 [RHEA:25876]

Sub-pathway: quinolinate from iminoaspartate
Step 1 of 1: quinolinate synthase (EC 2.5.1.72). Genes: nadA (CCC_01704, A0A0C2YP06)
  iminosuccinate + dihydroxyacetone phosphate = quinolinate + phosphate + 2 H2O + H(+) [RHEA:25888]

Sub-pathway: nicotinate D-ribonucleotide from quinolinate
Step 1 of 1: nicotinate-nucleotide diphosphorylase (carboxylating) (EC 2.4.2.19). Genes: CCC_01703 (A0A0C2U5V7)
  nicotinate beta-D-ribonucleotide + CO2 + diphosphate = quinolinate + 5-phospho-alpha-D-ribose 1-diphosphate + 2 H(+) [RHEA:12733]

Sub-pathway: deamido-NAD(+) from nicotinate D-ribonucleotide
Step 1 of 1: nicotinate-nucleotide adenylyltransferase (EC 2.7.7.18). Genes: nadD (CCC_00639, A0A0C2YR18)
  nicotinate beta-D-ribonucleotide + ATP + H(+) = deamido-NAD(+) + diphosphate [RHEA:22860]

Sub-pathway: NAD(+) from deamido-NAD(+) (L-Gln route)
Step 1 of 1: NAD(+) synthase (glutamine-hydrolyzing) (EC 6.3.5.1). Genes: nadE (CCC_02596, A0A0C2UE74)
  deamido-NAD(+) + L-glutamine + ATP + H2O = L-glutamate + AMP + diphosphate + NAD(+) + H(+) [RHEA:24384]
